Pathway: Phenylalanine, tyrosine and tryptophan biosynthesis - Halyomorpha halys (brown marmorated stink bug)
KEGG pathway hhal00400
Organism: Halyomorpha halys (brown marmorated stink bug) (Eukaryotes > Animals > Insects > other Insecta)
Projected from a reference pathway through KEGG orthologs, so not all of it need apply to this organism.
Class: Metabolism > Amino acid metabolism

[Reactions]
  Phenylpyruvate <=> L-Phenylalanine. L-Phenylalanine + 2-Oxoglutarate <=> Phenylpyruvate + L-Glutamate (R00694, EC 2.6.1.1, 2.6.1.5). Catalysed by tyrosine aminotransferase: 106684088; aspartate aminotransferase, cytoplasmic: 106682231, Got1 (106683259); aspartate aminotransferase, mitochondrial: Got2 (106689043).
  3-(4-Hydroxyphenyl)pyruvate <=> L-Tyrosine. L-Tyrosine + 2-Oxoglutarate <=> 3-(4-Hydroxyphenyl)pyruvate + L-Glutamate (R00734, EC 2.6.1.1, 2.6.1.5). Catalysed by tyrosine aminotransferase: 106684088; aspartate aminotransferase, cytoplasmic: 106682231, Got1; aspartate aminotransferase, mitochondrial: Got2.
  L-Phenylalanine => L-Tyrosine. Tetrahydrobiopterin + L-Phenylalanine + Oxygen <=> Dihydrobiopterin + L-Tyrosine + H2O (R01795, EC 1.14.16.1). Catalysed by phenylalanine-4-hydroxylase: Hn (106689313).
